A KEGG organism pathway
Organism: Podospora bellae-mahoneyi (Eukaryotes > Fungi > Ascomycetes > Sordariomycetes)
The steps and any description are KEGG's general ones. This genome's genes are matched to them by orthology.
Only part of this genome's gene assignments is listed here.

Reaction sequence 1:
Step 1: Tetrahydrofolate <=> 5,10-Methylenetetrahydrofolate. 5,10-Methylenetetrahydrofolate + Glycine + H2O <=> Tetrahydrofolate + L-Serine (R00945, EC 2.1.2.1). Catalysed by glycine hydroxymethyltransferase: CBS2 (QC761_400660), SHM2 (QC761_508990).
Step 2: 5,10-Methylenetetrahydrofolate <=> 5,10-Methenyltetrahydrofolate. 5,10-Methylenetetrahydrofolate + NADP+ <=> 5,10-Methenyltetrahydrofolate + NADPH (R01220, EC 1.5.1.5). Catalysed by methylenetetrahydrofolate dehydrogenase (NADP+) / methenyltetrahydrofolate cyclohydrolase / formyltetrahydrofolate synthetase: ADE3 (QC761_402740). Alternatively: 5,10-Methylenetetrahydrofolate + NAD+ <=> 5,10-Methenyltetrahydrofolate + NADH (R01218, EC 1.5.1.15). Catalysed by methylenetetrahydrofolate dehydrogenase (NAD+): mtd1 (QC761_116780).
Step 3: 5,10-Methenyltetrahydrofolate <=> 10-Formyltetrahydrofolate. 5,10-Methenyltetrahydrofolate + H2O <=> 10-Formyltetrahydrofolate + H+ (R01655, EC 3.5.4.9). Catalysed by methylenetetrahydrofolate dehydrogenase (NADP+) / methenyltetrahydrofolate cyclohydrolase / formyltetrahydrofolate synthetase: ADE3.
Step 4: 10-Formyltetrahydrofolate <=> Tetrahydrofolate. Tetrahydrofolate + Formate + ATP <=> ADP + Orthophosphate + 10-Formyltetrahydrofolate (R00943, EC 6.3.4.3). Catalysed by methylenetetrahydrofolate dehydrogenase (NADP+) / methenyltetrahydrofolate cyclohydrolase / formyltetrahydrofolate synthetase: ADE3.

Reaction sequence 2:
Step 1: L-Methionine => S-Adenosyl-L-methionine. Orthophosphate + Diphosphate + S-Adenosyl-L-methionine <=> ATP + L-Methionine + H2O (R00177, EC 2.5.1.6). Catalysed by S-adenosylmethionine synthetase: SAM2 (QC761_116760).
Step 2: S-Adenosyl-L-methionine => S-Adenosyl-L-homocysteine. S-Adenosyl-L-methionine + DNA cytosine <=> S-Adenosyl-L-homocysteine + 5-Methylcytosine in DNA (R04858, EC 2.1.1.37). Catalysed by DNA (cytosine-5)-methyltransferase 1: QC761_119440, QC761_509100.
Step 3: S-Adenosyl-L-homocysteine => L-Homocysteine. S-Adenosyl-L-homocysteine + H2O <=> Adenosine + L-Homocysteine (R00192, EC 3.13.2.1). Catalysed by adenosylhomocysteinase: SAH1 (QC761_301860).
Step 4: L-Serine + L-Homocysteine => L-Cystathionine. L-Serine + L-Homocysteine <=> L-Cystathionine + H2O (R01290, EC 4.2.1.22). Catalysed by cystathionine beta-synthase: CYS4 (QC761_703260).

Further reactions:
* L-Cystathionine => L-Cysteine. L-Cystathionine + H2O <=> L-Cysteine + Ammonia + 2-Oxobutanoate (R01001, EC 4.4.1.1). Catalysed by cystathionine gamma-lyase: CYS3_1 (QC761_110800).
* Tetrahydrofolate <=> 5,10-Methylenetetrahydrofolate. [Protein]-S8-aminomethyldihydrolipoyllysine + Tetrahydrofolate <=> Dihydrolipoylprotein + 5,10-Methylenetetrahydrofolate + Ammonia (R04125, EC 2.1.2.10). Catalysed by glycine cleavage system T protein (aminomethyltransferase): GCV1 (QC761_113750).
* 5,10-Methylenetetrahydrofolate => 5-Methyltetrahydrofolate. 5-Methyltetrahydrofolate + NADP+ <=> 5,10-Methylenetetrahydrofolate + NADPH + H+ (R01224, EC 1.5.1.53). Catalysed by methylenetetrahydrofolate reductase (NADPH): MET12 (QC761_209160), MET13 (QC761_602690).
* 5,10-Methylenetetrahydrofolate <=> Dihydrofolate. dUMP + 5,10-Methylenetetrahydrofolate <=> Dihydrofolate + dTMP (R02101, EC 2.1.1.45). Catalysed by thymidylate synthase: TMP1 (QC761_501760).
* Dihydrofolate <=> Tetrahydrofolate. Tetrahydrofolate + NAD+ <=> Dihydrofolate + NADH + H+ (R00936, EC 1.5.1.3). Catalysed by dihydrofolate reductase: QC761_709500.
* Dihydrofolate <=> Tetrahydrofolate. Tetrahydrofolate + NADP+ <=> Dihydrofolate + NADPH + H+ (R00939, EC 1.5.1.3). Catalysed by dihydrofolate reductase: QC761_709500.
* 5,10-Methenyltetrahydrofolate => Folinic acid. Folinic acid <=> 5,10-Methenyltetrahydrofolate + H2O (R02300, EC 2.1.2.10). Catalysed by glycine cleavage system T protein (aminomethyltransferase): GCV1.
* Folinic acid => 5,10-Methenyltetrahydrofolate. ATP + Folinic acid + H+ <=> ADP + Orthophosphate + 5,10-Methenyltetrahydrofolate (R02301, EC 6.3.3.2). Catalysed by 5-formyltetrahydrofolate cyclo-ligase: QC761_0026440.
* 5,10-Methenyltetrahydrofolate => Tetrahydrofolate. 5'-Phosphoribosylglycinamide + 5,10-Methenyltetrahydrofolate + H2O <=> 5'-Phosphoribosyl-N-formylglycinamide + Tetrahydrofolate (R04326, EC 2.1.2.2). Catalysed by phosphoribosylglycinamide formyltransferase: ade5 (QC761_208220).
* 10-Formyltetrahydrofolate => Tetrahydrofolate. 10-Formyltetrahydrofolate + H2O <=> Formate + Tetrahydrofolate (R00944, EC 3.5.1.10). Catalysed by formyltetrahydrofolate deformylase: QC761_611090.
* 10-Formyltetrahydrofolate <=> Tetrahydrofolate. 10-Formyltetrahydrofolate + 5'-Phosphoribosylglycinamide <=> Tetrahydrofolate + 5'-Phosphoribosyl-N-formylglycinamide (R04325, EC 2.1.2.2). Catalysed by phosphoribosylglycinamide formyltransferase: ade5.
* 10-Formyltetrahydrofolate <=> Tetrahydrofolate. 10-Formyltetrahydrofolate + 1-(5'-Phosphoribosyl)-5-amino-4-imidazolecarboxamide <=> Tetrahydrofolate + 1-(5'-Phosphoribosyl)-5-formamido-4-imidazolecarboxamide (R04560, EC 2.1.2.3). Catalysed by phosphoribosylaminoimidazolecarboxamide formyltransferase / IMP cyclohydrolase: ADE17 (QC761_109300).
* L-Homocysteine => L-Methionine. S-Methyl-L-methionine + L-Homocysteine <=> 2 L-Methionine (R11063, EC 2.1.1.10). Catalysed by homocysteine S-methyltransferase: SAM4 (QC761_105620).
* Folate => Tetrahydrofolate. Tetrahydrofolate + 2 NAD+ <=> Folate + 2 NADH + 2 H+ (R00937, EC 1.5.1.3). Catalysed by dihydrofolate reductase: QC761_709500.
* Folate => Tetrahydrofolate. Tetrahydrofolate + 2 NADP+ <=> Folate + 2 NADPH + 2 H+ (R00940, EC 1.5.1.3). Catalysed by dihydrofolate reductase: QC761_709500.
* Folate <=> Dihydrofolate. Dihydrofolate + NAD+ <=> Folate + NADH + H+ (R02235, EC 1.5.1.3). Catalysed by dihydrofolate reductase: QC761_709500.
* Folate <=> Dihydrofolate. Dihydrofolate + NADP+ <=> Folate + NADPH + H+ (R02236, EC 1.5.1.3). Catalysed by dihydrofolate reductase: QC761_709500.

Other genes on the map:
* GCV2 (QC761_122300): glycine decarboxylase subunit P [K00281; EC 1.4.4.2]
* LPD1 (QC761_505810): dihydrolipoamide dehydrogenase precursor [K00382; EC 1.8.1.4]
* GCV3 (QC761_206200): glycine cleavage system H-protein subunit [K02437]

Name of this pathway: One carbon pool by folate - Podospora bellae-mahoneyi
KEGG pathway pbel00670
Class: Metabolism > Metabolism of cofactors and vitamins

Modules complete in this genome:
* Methionine degradation (M00035)
* C1-unit interconversion, eukaryotes (M00141)
* Cysteine biosynthesis, homocysteine + serine => cysteine (M00338)
* Glycine cleavage system (M00621)
